Pentose phosphate pathway in Lachnospira eligens ATCC 27750

Class: Carbohydrate degradation. Proteins placed by automatic annotation (unreviewed entries).

Sub-pathway: D-glyceraldehyde 3-phosphate and beta-D-fructose 6-phosphate from D-ribose 5-phosphate and D-xylulose 5-phosphate (non-oxidative stage)
Step 2 of 3: transaldolase (EC 2.2.1.2). Genes: tal (EUBELI_00619, C4Z4E8)
  D-sedoheptulose 7-phosphate + D-glyceraldehyde 3-phosphate = D-erythrose 4-phosphate + beta-D-fructose 6-phosphate [RHEA:17053]
